Organism: Granulicella rosea. Proteins placed by automatic annotation (unreviewed entries).

Sub-pathway: UDP-N-acetyl-alpha-D-glucosamine from N-acetyl-alpha-D-glucosamine 1-phosphate
Step 1 of 1: UDP-N-acetylglucosamine diphosphorylase (EC 2.7.7.23); glucosamine-1-phosphate N-acetyltransferase (EC 2.3.1.157). Genes: glmU (SAMN05421770_102243, A0A239H6C7)
  N-acetyl-alpha-D-glucosamine 1-phosphate + UTP + H(+) = UDP-N-acetyl-alpha-D-glucosamine + diphosphate [RHEA:13509]
  alpha-D-glucosamine 1-phosphate + acetyl-CoA = N-acetyl-alpha-D-glucosamine 1-phosphate + CoA + H(+) [RHEA:13725]

Pathway: UDP-N-acetyl-alpha-D-glucosamine biosynthesis (nucleotide-sugar biosynthesis) in Granulicella rosea.
